Organism: Chauna torquata. Proteins placed by automatic annotation (unreviewed entries).

Sub-pathway: D-glyceraldehyde 3-phosphate and beta-D-fructose 6-phosphate from D-ribose 5-phosphate and D-xylulose 5-phosphate (non-oxidative stage)
Step 2 of 3: transaldolase (EC 2.2.1.2). Genes: Taldo1 (CHATOR_R00386, A0A7L0KI04)
  D-sedoheptulose 7-phosphate + D-glyceraldehyde 3-phosphate = D-erythrose 4-phosphate + beta-D-fructose 6-phosphate [RHEA:17053]

Sub-pathway: D-ribulose 5-phosphate from D-glucose 6-phosphate (oxidative stage)
Step 2 of 3: 6-phosphogluconolactonase (EC 3.1.1.31). Genes: Pgls (CHATOR_R09008, A0A7L0JUL2)
  6-phospho-D-glucono-1,5-lactone + H2O = 6-phospho-D-gluconate + H(+) [RHEA:12556]
Step 2 of 3: 6-phosphogluconolactonase (EC 3.1.1.31); glucose-6-phosphate dehydrogenase (NADP(+)) (EC 1.1.1.49); glucose-6-phosphate dehydrogenase [NAD(P)(+)] (EC 1.1.1.363); glucose 1-dehydrogenase [NAD(P)(+)] (EC 1.1.1.47). Genes: H6pd (CHATOR_R05097, A0A7L0JZB6)
  6-phospho-D-glucono-1,5-lactone + H2O = 6-phospho-D-gluconate + H(+) [RHEA:12556]
  D-glucose 6-phosphate + NADP(+) = 6-phospho-D-glucono-1,5-lactone + NADPH + H(+) [RHEA:15841]
  D-glucose 6-phosphate + NAD(+) = 6-phospho-D-glucono-1,5-lactone + NADH + H(+) [RHEA:38215]
  2-deoxy-D-glucose 6-phosphate + NAD(+) = 2-deoxy-6-phospho-D-glucono-1,5-lactone + NADH + H(+) [RHEA:62064]
  D-galactose 6-phosphate + NADP(+) = 6-phospho-D-galactono-1,5-lactone + NADPH + H(+) [RHEA:62072]
  D-glucose 6-sulfate + NADP(+) = 6-sulfo-D-glucono-1,5-lactone + NADPH + H(+) [RHEA:62080]
  D-glucosamine 6-phosphate + NADP(+) = 2-amino-2-deoxy-6-phospho-D-glucono-1,5-lactone + NADPH + 2 H(+) [RHEA:62088]
  2-deoxy-D-glucose 6-phosphate + NADP(+) = 2-deoxy-6-phospho-D-glucono-1,5-lactone + NADPH + H(+) [RHEA:62068]
  D-galactose 6-phosphate + NAD(+) = 6-phospho-D-galactono-1,5-lactone + NADH + H(+) [RHEA:62076]
  D-glucose + NAD(+) = D-glucono-1,5-lactone + NADH + H(+) [RHEA:14293]
  D-glucose + NADP(+) = D-glucono-1,5-lactone + NADPH + H(+) [RHEA:14405]
Step 3 of 3: phosphogluconate dehydrogenase (NADP(+)-dependent, decarboxylating) (EC 1.1.1.44). Genes: Pgd (CHATOR_R12057, A0A7L0JLZ5)
  6-phospho-D-gluconate + NADP(+) = D-ribulose 5-phosphate + CO2 + NADPH [RHEA:10116]

Not placed at a step:
Other members. Genes: Rpia (CHATOR_R02084, A0A7L0JJ79)

Pathway: pentose phosphate pathway (carbohydrate degradation) in Chauna torquata.
